Organism: Asparagus officinalis
Source: MapMan bin assignment (PLAZA 5.0)

Genes assigned to this bin (1):
- evm.TU.AsparagusV1_07.1840.V1.1

MapMan bin: Protein biosynthesis > aminoacyl-tRNA synthetase activities > histidine-tRNA ligase
Identifier: 17.2.10
Parent bin: Protein biosynthesis > aminoacyl-tRNA synthetase activities
